L-proline biosynthesis in Owenweeksia hongkongensis DSM 17368

Class: Amino-acid biosynthesis. Proteins placed by automatic annotation (unreviewed entries).

Sub-pathway: L-glutamate 5-semialdehyde from L-glutamate
Step 1 of 2: glutamate 5-kinase (EC 2.7.2.11). Genes: proB (Oweho_1693, G8R0H7)
  L-glutamate + ATP = L-glutamyl 5-phosphate + ADP [RHEA:14877]
Step 2 of 2: glutamate-5-semialdehyde dehydrogenase (EC 1.2.1.41). Genes: proA (Oweho_1695, G8R0H9)
  L-glutamate 5-semialdehyde + phosphate + NADP(+) = L-glutamyl 5-phosphate + NADPH + H(+) [RHEA:19541]

Sub-pathway: L-proline from L-glutamate 5-semialdehyde
Step 1 of 1: pyrroline-5-carboxylate reductase (EC 1.5.1.2). Genes: proC (Oweho_1692, G8R0H6)
  L-proline + NADP(+) = (S)-1-pyrroline-5-carboxylate + NADPH + 2 H(+) [RHEA:14109]
  L-proline + NAD(+) = (S)-1-pyrroline-5-carboxylate + NADH + 2 H(+) [RHEA:14105]

Not placed at a step:
Other members. Genes: Oweho_0410 (G8QZ45)
